# RNA biosynthesis > RNA polymerase II-dependent transcription > transcription termination > R-loop removal > ribonuclease (RNH1)

Organism: Erigeron canadensis
Source: MapMan bin assignment (PLAZA 5.0)

Genes assigned to this bin (6):
ECA232G0020, ECA232G0267, ECA232G0979, ECA232G3051, ECA233G4649, ECA246G4654

Identifier: 15.3.6.2.2
Parent bin: RNA biosynthesis > RNA polymerase II-dependent transcription > transcription termination > R-loop removal
